Pathway: Ascorbate and aldarate metabolism - Skermanella cutis
KEGG pathway skt00053
Organism: Skermanella cutis (Prokaryotes > Bacteria > Alphaproteobacteria > Skermanella)
Derived from the reference map by orthology, which does not show that the pathway is active here.
Class: Metabolism > Carbohydrate metabolism

## UDP-GlcA/GalA biosynthesis, UDP-Glc => UDP-GlcA => UDP-GalA (module M00999, complete in this genome)
(1) UDP-glucose => UDP-glucuronate. UDP-glucose + H2O + 2 NAD+ <=> UDP-glucuronate + 2 NADH + 2 H+ (R00286, EC 1.1.1.22). Catalysed by UDPglucose 6-dehydrogenase: IGS68_07800.
(2) UDP-glucuronate <=> UDP-D-galacturonate (R01385, EC 5.1.3.6). Catalysed by UDP-glucuronate 4-epimerase: IGS68_03030.

## Further reactions
L-Gulonate <=> L-Gulono-1,4-lactone. L-Gulono-1,4-lactone + H2O <=> L-Gulonate (R02933, EC 3.1.1.17). Catalysed by gluconolactonase: IGS68_13985, IGS68_18925.
L-Galactose => L-Galactono-1,4-lactone. L-Galactose + NAD+ <=> L-Galactono-1,4-lactone + NADH + H+ (R07675, EC 1.1.1.122). Catalysed by D-threo-aldose 1-dehydrogenase: IGS68_20580, IGS68_32125.
D-Glucuronolactone <=> D-Glucarate. D-Glucuronolactone + NAD+ + 2 H2O <=> D-Glucarate + NADH + H+ (R02957, EC 1.2.1.3). Catalysed by aldehyde dehydrogenase (NAD+): IGS68_17490, IGS68_28245.
5-Dehydro-4-deoxy-D-glucarate <=> 2,5-Dioxopentanoate. 5-Dehydro-4-deoxy-D-glucarate <=> 2,5-Dioxopentanoate + H2O + CO2 (R02279, EC 4.2.1.41). Catalysed by 5-dehydro-4-deoxyglucarate dehydratase: kdgD (IGS68_31230).
2,5-Dioxopentanoate <=> 2-Oxoglutarate. 2,5-Dioxopentanoate + NADP+ + H2O <=> 2-Oxoglutarate + NADPH + H+ (R00264, EC 1.2.1.26, 1.2.1.3). Catalysed by aldehyde dehydrogenase (NAD+): IGS68_17490, IGS68_28245; 2,5-dioxopentanoate dehydrogenase: IGS68_08975.
Ascorbate => Dehydroascorbate. Oxygen + 2 Ascorbate <=> 2 Dehydroascorbate + 2 H2O (R00068, EC 1.10.3.3). Catalysed by L-ascorbate oxidase: IGS68_31695.
2-Dehydro-3-deoxy-L-arabinonate <=> 2,5-Dioxopentanoate. 2-Dehydro-3-deoxy-L-arabinonate <=> 2,5-Dioxopentanoate + H2O (R02278, EC 4.2.1.43). Catalysed by 2-keto-3-deoxy-L-arabinonate dehydratase: IGS68_08980, IGS68_30525.
D-Galacturonate => D-Galactaro-1,5-lactone. D-Galacturonate + NAD+ <=> D-Galactaro-1,5-lactone + NADH + H+ (R10841, EC 1.1.1.203). Catalysed by uronate dehydrogenase: IGS68_09920.
L-Arabinonate <=> 2-Dehydro-3-deoxy-L-arabinonate. L-Arabinonate <=> 2-Dehydro-3-deoxy-L-arabinonate + H2O (R02522, EC 4.2.1.25). Catalysed by L-arabonate dehydrase: IGS68_31075.

## Modules complete in this genome
UDP-GlcA/GalA biosynthesis, UDP-Glc => UDP-GlcA => UDP-GalA (M00999)
